Pathway: Virion - Ebolavirus, Lyssavirus and Morbillivirus - Silurus meridionalis (southern catfish)
KEGG pathway smeo03265
Organism: Silurus meridionalis (southern catfish) (Eukaryotes > Animals > Fishes > Siluriformes)
Projected from a reference pathway through KEGG orthologs, so not all of it need apply to this organism.
Class: Genetic Information Processing > Information processing in viruses

Genes:
* nradd (124383781): tumor necrosis factor receptor superfamily member 16 [K02583]
* ngfrb (124389218): tumor necrosis factor receptor superfamily member 16 [K02583]
* ngfra (124397285): tumor necrosis factor receptor superfamily member 16 [K02583]
* 124382819: LOW QUALITY PROTEIN: acetylcholine receptor subunit alpha-like [K04803]
* chrna1 (124386851): acetylcholine receptor subunit alpha [K04803]
* ncam2b (124383287): neural cell adhesion molecule 2 isoform X1 [K06491]
* ncam1b (124394493): neural cell adhesion molecule 1b isoform X1 [K06491]
* ncam1a (124397659): neural cell adhesion molecule 1a isoform X1 [K06491]
* 124381220: hepatic lectin-like [K06563]
* nectin4a (124388073): poliovirus receptor-related 4 [K06593]
* nectin4b (124403064): poliovirus receptor-related 4 [K06593]
* npc1 (124403150): Niemann-Pick C1 protein [K12385]
